# KEGG_4'-PHOSPHOPANTETHEINYL_TRANSFERASE

Organism: Populus trichocarpa
Source: PlantGSEA

4'-phosphopantetheinyl transferase

Genes (2):
Potri.010G238500, Potri.016G078400
